UDP-alpha-D-xylose biosynthesis in Araneus ventricosus

Class: Nucleotide-sugar biosynthesis. Proteins placed by automatic annotation (unreviewed entries).

Sub-pathway: UDP-alpha-D-xylose from UDP-alpha-D-glucuronate
Step 1 of 1: UDP-glucuronate decarboxylase (EC 4.1.1.35). Genes: UXS1 (AVEN_189396_1, A0A4Y2H7A6)
  UDP-alpha-D-glucuronate + H(+) = UDP-alpha-D-xylose + CO2 [RHEA:23916]
